MapMan bin: Cell cycle organisation > mitosis and meiosis > chromatin condensation > condensin II complex > component CAP-H2
Species: Tarenaya hassleriana
Database: MapMan bin assignment (PLAZA 5.0)
Identifier: 13.3.1.3.3
Parent bin: Cell cycle organisation > mitosis and meiosis > chromatin condensation > condensin II complex

Genes assigned to this bin (1):
- THA.LOC104820287
